A KEGG organism pathway
Organism: Bartonella australis (Prokaryotes > Bacteria > Alphaproteobacteria > Bartonella)
Genes are placed on KEGG's reference pathway by orthology. The organism may not use every step.

## Reactions
* D-Fructose 1,6-bisphosphate => D-Fructose 6-phosphate. D-Fructose 1,6-bisphosphate + H2O <=> D-Fructose 6-phosphate + Orthophosphate (R00762, EC 3.1.3.11). Catalysed by fructose-1,6-bisphosphatase II / sedoheptulose-1,7-bisphosphatase: glpX (BAnh1_07380).
* D-Fructose 1,6-bisphosphate <=> D-Glyceraldehyde 3-phosphate. D-Fructose 1,6-bisphosphate <=> Glycerone phosphate + D-Glyceraldehyde 3-phosphate (R01068, EC 4.1.2.13). Catalysed by fructose-bisphosphate aldolase, class I: fbaB (BAnh1_11530).
* D-Glyceraldehyde 3-phosphate <=> Glycerone phosphate (R01015, EC 5.3.1.1). Catalysed by triosephosphate isomerase (TIM): tpiA (BAnh1_04920).
* D-Fructose 1-phosphate <=> Glycerone phosphate + D-Glyceraldehyde (R02568, EC 4.1.2.13). Catalysed by fructose-bisphosphate aldolase, class I: fbaB.

The pathway described above: Fructose and mannose metabolism - Bartonella australis
KEGG pathway baus00051
Class: Metabolism > Carbohydrate metabolism
